Oncogene Induced Senescence

Organism: Drosophila melanogaster
Source: Reactome R-DME-2559585

Inferred computationally, by protein orthology, from the curated human pathway; names of forms and residue numbers follow that pathway's proteins.

Part of: Cellular Senescence

PMID: 8552081, 18365017, 11782450, 11234019, 15572696, 20534573, 12839923, 8319905, 20583212, 9529249, 9824166, 10733595, 22336108, 14729966, 10722742, 8259215, 11883935, 26105537, 9704925, 27812880, 7588608, 8521522

Steps, following the curated links (steps without a link are placed after those that make their inputs):

1. MAPKs phosphorylate ETS1 and ETS2
pnt + ATP → phospho-pnt(1-441) {O-phospho-L-threonine at 38} + ADP
Location: nucleoplasm
Catalysed by: p-ERK1/2/5 dimers, protein serine/threonine kinase activity (EC 2.7.11.-)
Where:
  p-ERK1/2/5 dimers = any of p-Y185,Y187 MAPK1 dimer, p-T202, Y204 MAPK3 dimer
  p-Y185,Y187 MAPK1 dimer = complex of 2 p-T185,Y187-MAPK1 (rl)
  p-T185,Y187-MAPK1 (rl): with O-phospho-L-threonine at 185, O4'-phospho-L-tyrosine at 187
  p-T202, Y204 MAPK3 dimer = complex of 2 p-T202,Y204-MAPK3 (rl)
  p-T202,Y204-MAPK3 (rl): with O-phospho-L-threonine at 202, O4'-phospho-L-tyrosine at 204
PMID: 8552081, 11782450, 15572696, 20534573, 10358095
Follows, from another pathway: p-T,Y MAPKs dimerize (in Frs2-mediated activation)
Followed by: step 2

2. ID1 sequesters ETS2
phospho-pnt(1-469) {O-phospho-L-threonine at 72} + emc → p-T72-ETS2:ID1
Location: nucleoplasm
Where:
  p-T72-ETS2:ID1 = complex of phospho-pnt(1-469) {O-phospho-L-threonine at 72}, emc
PMID: 11234019

3. Phosphorylated ERF translocates to the cytosol
Homologues of p-T526-ERF [nucleoplasm] → Homologues of p-T526-ERF [cytosol]
Where:
  Homologues of p-T526-ERF = any of phospho-Ets65A, phospho-Ets21C
  phospho-Ets65A: with O-phospho-L-threonine at 526
  phospho-Ets21C: with O-phospho-L-threonine at 526
PMID: 14729966

Genes (5): Ets21C, Ets65A, emc, pnt, rl